One subsystem of EMBL GEMs Arenibacter nanhaiticus CGMCC 1 8863, a genome-scale metabolic model of Arenibacter nanhaiticus CGMCC 1 8863: 4 reactions and 4 genes.
The model file names no subsystems; reactions are grouped by the subsystem or pathway that their identifiers have in BiGG, VMH, KEGG or MetaCyc, so a group may be only a fragment of its pathway.

1. DCMP deaminase, EC 3.5.4.12
   DCMP + H+ + H2O <-> DUMP + Ammonium  (cytosol)
   Genes: WP_072762758.1 or WP_072765993.1

2. ITP:cytidine 5'-phosphotransferase, EC 2.7.1.48
   Cytidine + ITP -> CMP + H+ + IDP  (cytosol)
   Genes: WP_072765043.1

3. Pyruvate kinase(5), EC 2.7.1.40
   H+ + IDP + Phosphoenolpyruvate -> ITP + Pyruvate  (cytosol)
   Genes: WP_072763334.1

4. Uridine kinase (ITP:Uridine), EC 2.7.1.48
   ITP + Uridine -> H+ + IDP + UMP  (cytosol)
   Genes: WP_072765043.1

Genes: WP_072762758.1, WP_072765993.1, WP_072765043.1, WP_072763334.1

Subsystem: Pyrimidine metabolism